EMBL GEMs Streptomyces hokutonensis R1 NS 10, a genome-scale metabolic model of Streptomyces hokutonensis R1 NS 10: subsystems with one or two reactions
The model file names no subsystems; reactions are grouped by the subsystem or pathway that their identifiers have in BiGG, VMH, KEGG or MetaCyc, so a group may be only a fragment of its pathway.

Benzoate degradation
1. 3-oxoadipyl-CoA thiolase (3OXCOAT), EC 2.3.1.174
   Coenzyme A + 3-Oxoadipyl-CoA → Acetyl-CoA + Succinyl-CoA  (cytosol)
   Genes: WP_019069762.1 or WP_019075095.1 or WP_043259860.1

Urea cycle and metabolism of amino groups
1. 4-Aminobutyraldehyde:NAD+ oxidoreductase (4ABUTD), EC 1.2.1.3
   4-Aminobutanal + H2O + Nicotinamide adenine dinucleotide phosphate → 4-Aminobutanoate + 2 H+ + Nicotinamide adenine dinucleotide phosphate - reduced  (cytosol)
   Genes: WP_019069318.1

Aminosugars metabolism
1. Phosphoacetylglucosamine mutase (ACGAMPM), EC 5.4.2.3
   N-Acetyl-D-glucosamine 6-phosphate ⇌ N-Acetyl-D-glucosamine 1-phosphate  (cytosol)
   Genes: WP_019072262.1

Nucleotides
1. Adenylate kinase (d form) (ADKd)
   DAMP + DATP ⇌ 2 DADP  (cytosol)
   Genes: WP_026179094.1
2. Sulfate adenylyltransferase (SADT), EC 2.7.7.4
   ATP + H+ + Sulfate → Adenosine 5'-phosphosulfate + Diphosphate  (cytosol)
   Genes: WP_019071494.1 and WP_019071495.1

Purine synthesis
1. Adenosine kinase (ADNK3)
   Adenosine + GTP → AMP + GDP + H+  (cytosol)
   Genes: WP_019075807.1
2. Adenosine kinase (ADNK4)
   Adenosine + DGTP → AMP + DGDP + H+  (cytosol)
   Genes: WP_019075807.1

Transport of unknown mechanism
1. Acetamide transport, extracellular (ADtr)
   Acetamide [extracellular space] ⇌ Acetamide [cytosol]

Coenzymes and prosthetic groups
1. 4 amino 5 hydroxymethyl 2 methylpyrimidine synthetase (AHMMPS_1)
   5-amino-1-(5-phospho-D-ribosyl)imidazole + H2O → 4-Amino-5-hydroxymethyl-2-methylpyrimidine + Glycolaldehyde + 0.5 O2 + Phosphate  (cytosol)
   Genes: WP_019073402.1
2. Biotin synthase (BTS_1), EC 2.8.1.6
   Dethiobiotin + 2 Sulfur → Biotin + H+ + Hydrogen sulfide  (cytosol)
   Genes: WP_019070952.1

IMP Biosynthesis
1. Phosphoribosylaminoimidazole carboxylase (AIRCr), EC 4.1.1.21
   5-amino-1-(5-phospho-D-ribosyl)imidazole + CO2 ⇌ 5-amino-1-(5-phospho-D-ribosyl)imidazole-4-carboxylate + H+  (cytosol)
   Genes: (WP_026179078.1 and WP_026179087.1) or (WP_026179087.1 and WP_078532605.1)

Amino Acid Metabolism
1. L-alanine dehydrogenase (ALAD_L), EC 1.4.1.1
   L-Alanine + H2O + Nicotinamide adenine dinucleotide → H+ + Nicotinamide adenine dinucleotide - reduced + Ammonium + Pyruvate  (cytosol)
   Genes: WP_078532805.1
2. Ornithine transacetylase (ORNTAC), EC 2.3.1.35
   N2-Acetyl-L-ornithine + L-Glutamate ⇌ N-Acetyl-L-glutamate + Ornithine  (cytosol)
   Genes: WP_019066291.1 or WP_019074806.1

Glycerolipid metabolism
1. Alcohol dehydrogenase  glycerol  NADP (ALCD19y), EC 1.1.1.72
   D-Glyceraldehyde + H+ + Nicotinamide adenine dinucleotide phosphate - reduced → Glycerol + Nicotinamide adenine dinucleotide phosphate  (cytosol)
   Genes: WP_019065606.1
2. D-Glyceraldehyde dehydrogenase (GLYALDDr), EC 1.2.1.3
   D-Glyceraldehyde + H2O + Nicotinamide adenine dinucleotide → (R)-Glycerate + 2 H+ + Nicotinamide adenine dinucleotide - reduced  (cytosol)
   Genes: WP_019066941.1 or WP_019069128.1 or WP_019069318.1 or WP_019070235.1

1 2 Propanediol Catabolism
1. Alcohol dehydrogenase Propanal (ALCD3ir), EC 1.1.1.202
   H+ + Nicotinamide adenine dinucleotide - reduced + Propanal ⇌ Nicotinamide adenine dinucleotide + 1-Propanol  (cytosol)
   Genes: WP_019069306.1
2. Methylmalonate-semialdehyde dehydrogenase (propanol) (MMSAD2), EC 1.2.1.87
   Coenzyme A + Nicotinamide adenine dinucleotide + Propanal ⇌ H+ + Nicotinamide adenine dinucleotide - reduced + Propanoyl-CoA  (cytosol)
   Genes: WP_019070836.1

Purine metabolism
1. Allantoin transport in via proton symport (ALLTNt2r)
   Allantoin [extracellular space] + H+ [extracellular space] ⇌ Allantoin [cytosol] + H+ [cytosol]
   Genes: WP_019067633.1 or WP_026178932.1
2. Nucleoside diphosphate kinase  ATPIDP (NDPK9), EC 2.7.4.6
   ATP + IDP → ADP + ITP  (cytosol)
   Genes: WP_019065567.1

Ubiquinone Biosynthesis
1. S-adenosylmethione:2-demthylmenaquinone methyltransferase (menaquinone 8) (AMMQT8)
   2-Demethylmenaquinone 8 + S-Adenosyl-L-methionine + H+ → S-Adenosyl-L-homocysteine + Menaquinol 8  (cytosol)
   Genes: WP_019074296.1

ATP-driven transport
1. L-arginine transport via ABC system (ARGabc), EC 3.6.3.21
   ATP [cytosol] + H2O [cytosol] + L-Arginine [extracellular space] → ADP [cytosol] + L-Arginine [cytosol] + H+ [cytosol] + Phosphate [cytosol]
   Genes: WP_019067455.1 and WP_019067457.1 and WP_019067585.1
2. L-lysine transport via ABC system (LYSabc), EC 3.6.3.21
   ATP [cytosol] + H2O [cytosol] + L-Lysine [extracellular space] → ADP [cytosol] + H+ [cytosol] + L-Lysine [cytosol] + Phosphate [cytosol]
   Genes: WP_019069322.1

Alternate Carbon and Nitrogen source, Amines and Polyamines Metabolism
1. Betaine-aldehyde dehydrogenase (BETALDHy), EC 1.2.1.8
   Betaine aldehyde + H2O + Nicotinamide adenine dinucleotide phosphate → Glycine betaine + 2 H+ + Nicotinamide adenine dinucleotide phosphate - reduced  (cytosol)
   Genes: WP_019068513.1 or WP_019068690.1
2. CHOLINE-SULFATASE-RXN (CHOLSH), EC 3.1.6.6
   H2O + Choline sulfate → Choline + H+ + Sulfate  (cytosol)
   Genes: WP_019074478.1

Starch and sucrose metabolism
1. Beta-glucosidase (BGLA), EC 3.2.1.74
   H2O + Cellobiose → 2 D-Glucose  (cytosol)
   Genes: WP_019068029.1 or WP_019071661.1
2. Alpha glucosidase (MALT), EC 3.2.1.20
   H2O + Maltose → 2 D-Glucose  (cytosol)
   Genes: WP_019067319.1

Transport, ABC system
1. Choline sulfate ABC transporter (CHOLSabc)
   ATP [cytosol] + H2O [cytosol] + Choline sulfate [periplasm] → ADP [cytosol] + H+ [cytosol] + Phosphate [cytosol] + Choline sulfate [cytosol]
   Genes: WP_019065941.1 and WP_019065943.1 and WP_019068454.1

Methanogenesis
1. CODH2r
   H2O + 2 Ferredoxin (oxidized) 2[4Fe-4S] + Carbon monoxide → CO2 + 2 H+ + 2 Ferredoxin (reduced) 2[4Fe-4S]  (cytosol)
   Genes: WP_019068120.1 and WP_019068122.1 and WP_043259433.1

Folate biosynthesis
1. Dihydroneopterin aldolase (DHNPA_1)
   Dihydroneopterin → Glycolaldehyde + 2 Amino 4 hydroxy 6 hydroxymethyl 7 8 dihydropteridine  (cytosol)
   Genes: WP_019070215.1

UTP/CTP de novo Synthesis
1. DHORD3, EC 1.3.3.1
   (S)-Dihydroorotate + Menaquinone 6 ⇌ Orotate + Menaquinol 6  (cytosol)
   Genes: WP_019066402.1

Phenylacetyl-CoA pathway
1. 1,2-Dihydroxy-1,2-dihydrophenylacetyl-CoA Hydratase/Isomerase/Ketothiolase complex (DHPACCOAHIT)
   Coenzyme A + 2 H2O + 1,2-Dihydroxy-1,2-dihydrophenylacetyl-CoA → (3S)-3-Hydroxyadipyl-CoA + Acetyl-CoA + H+ + H2  (cytosol)
   Genes: (WP_019071877.1 and WP_019075095.1 and WP_019075551.1) or (WP_019075095.1 and WP_019075699.1 and WP_043259859.1)

Cellulose Metabolism
1. Endoglucanase (beta-1,4 glc) (extracellular) (EGLUCe)
   124 H2O + Celluose (n=500 repeating units, beta-1,4 glc) → 125 Cellulose (n=4 repeating units)  (extracellular space)
   Genes: WP_019074785.1

Methane metabolism
1. Formate dehydrogenase (FDH), EC 1.2.1.2
   Formate + Nicotinamide adenine dinucleotide → CO2 + Nicotinamide adenine dinucleotide - reduced  (cytosol)
   Genes: WP_019075752.1 or (WP_019067655.1 and WP_019073077.1)

Wood Ljungadhl Pathway
1. Formate Dehydrogenase(Ferredoxin dependent) (FDH7)
   CO2 + H+ + Ferredoxin (reduced form 4:2) → Formate + Ferredoxin (oxidized form 4:2)  (cytosol)
   Genes: WP_019066237.1

Iron uptake and metabolism
1. Flavodoxin reductase (NADPH) (FLDR2)
   2 Flavodoxin semi oxidized + Nicotinamide adenine dinucleotide phosphate - reduced → 2 Flavodoxin reduced + H+ + Nicotinamide adenine dinucleotide phosphate  (cytosol)

Respiratory chain
1. FRDO, EC 1.18.1.2
   Nicotinamide adenine dinucleotide phosphate + Reduced ferredoxin ⇌ H+ + Nicotinamide adenine dinucleotide phosphate - reduced + Oxidized ferredoxin  (cytosol)
   Genes: WP_019072354.1 and WP_019072355.1

One carbon pool by folate
1. Glycine cleavage complex (GCCb), EC 2.1.2.10
   5,6,7,8-Tetrahydrofolate + S Aminomethyldihydrolipoylprotein → 5,10-Methylenetetrahydrofolate + Ammonium + Dihydrolipolprotein  (cytosol)
   Genes: WP_019068613.1

Calvin cycle/Pentose phosphate pathway
1. Glyoxalase I; Ni-dependent (GLYOX_1), EC 4.4.1.5
   (R)-S-Lactoylglutathione ⇌ Reduced glutathione + Methylglyoxal  (cytosol)
   Genes: WP_019074534.1

Terpenoid backbone biosynthesis
1. Hydroxymethylglutaryl-CoA lyase (HMGL), EC 4.1.3.4
   Hydroxymethylglutaryl CoA → Acetoacetate + Acetyl-CoA  (cytosol)
   Genes: WP_019068863.1 or WP_043259215.1

Fatty acid elongation
1. B-ketoacyl synthetase (palmitate, n-C16:0) (KAS8), EC 2.3.1.85
   Acetyl-CoA + 20 H+ + 7 Malonyl-CoA + 14 Nicotinamide adenine dinucleotide phosphate - reduced → 7 CO2 + 8 Coenzyme A + 6 H2O + Hexadecanoate (n-C16:0) + 14 Nicotinamide adenine dinucleotide phosphate  (cytosol)
   Genes: WP_019067090.1 and WP_019072993.1

Channel-type facilitator
1. Potassium transport out via proton antiport (Kt3r)
   Potassium [cytosol] + H+ [extracellular space] → H+ [cytosol] + Potassium [extracellular space]
   Genes: WP_019067978.1
2. Nitrite transport, extracellular (NARK)
   Nitrite [cytosol] → Nitrite [extracellular space]
   Genes: WP_019065969.1

Laminarine Metabolism
1. Laminaribiase (LMN2)
   H2O + Laminaribiose → 2 D-Glucose  (cytosol)
   Genes: WP_019068029.1 or WP_019071661.1
2. Laminarinase (extracellular) (LMNe)
   14 H2O + Laminarin (n=30 repeat units, beta -1,3 glc) → 15 Laminaribiose  (extracellular space)
   Genes: WP_019068505.1

Inositol phosphate metabolism
1. Myo Inositol 1 phosphate synthase (MI1PS), EC 5.5.1.4
   D-Glucose 6-phosphate → 1D-myo-Inositol 1-phosphate  (cytosol)
   Genes: WP_019073372.1

Inositol Metabolism
1. Methylmalonate-semialdehyde dehydrogenase (malonic semialdehyde) (MMSAD3), EC 1.2.1.27
   Coenzyme A + Malonate semialdehyde + Nicotinamide adenine dinucleotide → Acetyl-CoA + CO2 + Nicotinamide adenine dinucleotide - reduced  (cytosol)
   Genes: WP_019070836.1 or WP_019075962.1

Sugar Metabolism
1. MOTS
   Maltoheptaose → Maltooligosyltrehalose  (cytosol)
   Genes: WP_043259792.1
2. MOTH
   H2O + Maltooligosyltrehalose → Maltopentaose + Trehalose  (cytosol)
   Genes: WP_019071454.1

Energy Metabolism
1. NADH dehydrogenase (NADHDH)
   3 H+ [cytosol] + Nicotinamide adenine dinucleotide - reduced [cytosol] + Ubiquinone [cytosol] → Nicotinamide adenine dinucleotide [cytosol] + 2 H+ [extracellular space] + Ubiquinol [cytosol]
   Genes: WP_019065523.1 or WP_019074803.1
2. Succinate dehydrogenase cytochrome b (SUCD3)
   Flavin adenine dinucleotide reduced + Ubiquinone → Flavin adenine dinucleotide oxidized + Ubiquinol  (cytosol)
   Genes: WP_019068989.1

Nicotinate and nicotinamide metabolism
1. NAPRTase (NAPRT), EC 2.4.2.11
   H+ + Nicotinate + 5-Phospho-alpha-D-ribose 1-diphosphate → Nicotinate D-ribonucleotide + Diphosphate  (cytosol)
   Genes: WP_019065925.1

Other
1. Ammomnium proton dissociation (NH3c)
   H+ + Ammonia ⇌ Ammonium  (cytosol)
   Genes: none (spontaneous)

Biomass and maintenance functions
1. Nucleoside-triphosphatase (ATP) (NTP1), EC 3.6.4.9
   ATP + H2O → ADP + H+ + Phosphate  (cytosol)
   Genes: WP_019066111.1 or WP_019071355.1 or WP_019071591.1 or WP_019072144.1
2. ATP maintenance requirement (ATPM), EC 3.6.1.15, 3.6.1.3, 3.6.1.5
   ATP + H2O → ADP + H+ + Phosphate  (cytosol)
   Genes: none (spontaneous)

Photorespiration/Glyoxylate Degredation
1. Oxalate decarboxylase (OXADC), EC 4.1.1.2
   H+ + Oxalate → CO2 + Formate  (cytosol)
   Genes: WP_019069927.1

Gluconeogenesis
1. Pyruvate dehydrogenase (lipoamide) (PDHa), EC 1.2.4.1
   H+ + Pyruvate + Lipoamide → CO2 + S-Acetyldihydrolipoamide  (cytosol)
   Genes: WP_019071601.1 or (WP_019073526.1 and WP_019073527.1)
2. Pyruvate dehydrogenase (dihydrolipoamide) reversible (PDHbr), EC 2.3.1.12
   Coenzyme A + S-Acetyldihydrolipoamide ⇌ Acetyl-CoA + Dihydrolipoamide  (cytosol)
   Genes: WP_019073525.1

Respiration
1. Polyphosphate kinase (PPK2r)
   ATP + Diphosphate → ADP + Inorganic triphosphate  (cytosol)
   Genes: WP_019073974.1 or WP_086022060.1
2. Polyphosphate kinase (PPKr)
   ATP + Phosphate → ADP + Diphosphate  (cytosol)
   Genes: WP_019073974.1

CoA Biosynthesis
1. 4'-Phosphopantothenate:L-cysteine ligase (PPNCL3), EC 6.3.2.5
   D-4'-Phosphopantothenate + ATP + L-Cysteine → N-((R)-4-Phosphopantothenoyl)-L-cysteine + AMP + H+ + Diphosphate  (cytosol)
   Genes: WP_019066405.1

Vitamin B6 metabolism
1. Pyridoxine oxidase (PYDXNO), EC 1.4.3.5
   O2 + Pyridoxine → Hydrogen peroxide + Pyridoxal  (cytosol)
   Genes: WP_019075671.1

Pyridoxine Metabolism
1. Pyridoxal oxidase (PYDXO), EC 1.4.3.5
   2 Hydrogen peroxide + Pyridoxamine → 2 H2O + Ammonium + 0.5 O2 + Pyridoxal  (cytosol)
   Genes: WP_019075671.1

Raffinose Metabolism
1. Raffinose hydrolyzing enzyme (RAFH), EC 3.2.1.26
   H2O + Raffinose → D-Fructose + Melibiose  (cytosol)
   Genes: WP_019074241.1

Alternate Carbon source
1. Raffinose hydrolase (RAFHpp), EC 3.2.1.26
   H2O + Raffinose → D-Fructose + Melibiose  (periplasm)
   Genes: WP_019074241.1

Secondary transporters
1. D sorbitol transport in via proton symport (SBTt2)
   H+ [extracellular space] + D-Sorbitol [extracellular space] → H+ [cytosol] + D-Sorbitol [cytosol]

Cofactor Metabolism
1. SHCHCS
   Isochorismate + Succinic semialdehyde → 2-Succinyl-6-hydroxy-2,4-cyclohexadiene-1-carboxylate + Pyruvate  (cytosol)
2. SHCHF2
   Fe2+ + Sirohydrochlorin 2 → 2 H+ + Siroheme  (cytosol)
   Genes: WP_019066322.1

Alanine, aspartate and glutamate metabolism
1. Serine-pyruvate aminotransferase (SPTc), EC 2.6.1.51
   Pyruvate + L-Serine ⇌ L-Alanine + Hydroxypyruvate  (cytosol)
   Genes: WP_019067458.1

Oxidoreduction of electron transfer metabolites
1. Succinyl-coA reductase (NADPH) (SSCOARy), EC 1.2.1.76
   H+ + Nicotinamide adenine dinucleotide phosphate - reduced + Succinyl-CoA ⇌ Coenzyme A + Nicotinamide adenine dinucleotide phosphate + Succinic semialdehyde  (cytosol)
   Genes: WP_019069934.1

Cofactor and Prosthetic Group Metabolism
1. Hydrogen peroxide reductase (thioredoxin) (THIORDXi), EC 1.11.1.16
   Hydrogen peroxide + Reduced thioredoxin → 2 H2O + Oxidized thioredoxin  (cytosol)
   Genes: WP_019075343.1 or (WP_019065902.1 and WP_019068403.1) or (WP_019065902.1 and WP_019073362.1) or (WP_019065902.1 and WP_026179229.1)

Tryptophan metabolism
1. Tryptophan transaminase (TRPTA), EC 2.6.1.27
   2-Oxoglutarate + L-Tryptophan ⇌ L-Glutamate + Indolepyruvate  (cytosol)
   Genes: WP_019066469.1 or WP_019071742.1 or WP_019075371.1